L-kynurenine degradation in Pontixanthobacter luteolus

Class: Amino-acid degradation. Proteins placed by automatic annotation (unreviewed entries).

Sub-pathway: L-alanine and anthranilate from L-kynurenine
Step 1 of 1: kynureninase (EC 3.7.1.3). Genes: kynU (GRI43_11955, A0A6I4V5N0)
  3-hydroxy-L-kynurenine + H2O = 3-hydroxyanthranilate + L-alanine + H(+) [RHEA:25143]
  L-kynurenine + H2O = anthranilate + L-alanine + H(+) [RHEA:16813]
